NAD(+) biosynthesis in Lactococcus protaetiae

Class: Cofactor biosynthesis. Proteins placed by automatic annotation (unreviewed entries).

Sub-pathway: nicotinate D-ribonucleotide from nicotinate
Step 1 of 1: nicotinate phosphoribosyltransferase (EC 6.3.4.21). Genes: FLP15_08665 (A0A514Z9G1)
  5-phospho-alpha-D-ribose 1-diphosphate + nicotinate + ATP + H2O = nicotinate beta-D-ribonucleotide + ADP + phosphate + diphosphate [RHEA:36163]

Sub-pathway: deamido-NAD(+) from nicotinate D-ribonucleotide
Step 1 of 1: nicotinate-nucleotide adenylyltransferase (EC 2.7.7.18). Genes: nadD (FLP15_04035, A0A514Z7B0)
  nicotinate beta-D-ribonucleotide + ATP + H(+) = deamido-NAD(+) + diphosphate [RHEA:22860]

Sub-pathway: NAD(+) from deamido-NAD(+) (ammonia route)
Step 1 of 1: NAD(+) synthase (EC 6.3.1.5). Genes: nadE (FLP15_08675, A0A514Z9F6)
  deamido-NAD(+) + NH4(+) + ATP = AMP + diphosphate + NAD(+) + H(+) [RHEA:21188]
